Organism: Enterococcus italicus DSM 15952. Proteins placed by automatic annotation (unreviewed entries).

Member: tRNA-guanosine(34) preQ1 transglycosylase (EC 2.4.2.29). Genes: tgt (HMPREF9088_2121, E6LID1)
  7-aminomethyl-7-carbaguanine + guanosine(34) in tRNA = 7-aminomethyl-7-carbaguanosine(34) in tRNA + guanine [RHEA:24104]
Member: S-adenosylmethionine:tRNA ribosyltransferase-isomerase (EC 2.4.99.17). Genes: queA (HMPREF9088_2125, E6LID5)
  7-aminomethyl-7-carbaguanosine(34) in tRNA + S-adenosyl-L-methionine = epoxyqueuosine(34) in tRNA + adenine + L-methionine + 2 H(+) [RHEA:32155]
Member: epoxyqueuosine reductase (EC 1.17.99.6). Genes: queH (HMPREF9088_0348, E6LDA8)
  epoxyqueuosine(34) in tRNA + AH2 = queuosine(34) in tRNA + A + H2O [RHEA:32159]

Pathway: tRNA-queuosine biosynthesis (trna modification) in Enterococcus italicus DSM 15952.
